Protein neddylation in Fusarium pseudograminearum CS3096

Class: Protein modification. Proteins placed by automatic annotation (unreviewed entries).

Other members. Genes: FPSE_00023 (K3VWT8), FPSE_08719 (K3VYQ4)
